CDP-diacylglycerol biosynthesis in Legionella londiniensis

Class: Phospholipid metabolism. Proteins placed by automatic annotation (unreviewed entries).

Sub-pathway: CDP-diacylglycerol from sn-glycerol 3-phosphate
Step 2 of 3: 1-acylglycerol-3-phosphate O-acyltransferase (EC 2.3.1.51). Genes: Llon_0247 (A0A0W0VSL9)
  a 1-acyl-sn-glycero-3-phosphate + an acyl-CoA = a 1,2-diacyl-sn-glycero-3-phosphate + CoA [RHEA:19709]
Step 3 of 3: phosphatidate cytidylyltransferase (EC 2.7.7.41). Genes: Llon_1425 (A0A0W0VMI3)
  a 1,2-diacyl-sn-glycero-3-phosphate + CTP + H(+) = a CDP-1,2-diacyl-sn-glycerol + diphosphate [RHEA:16229]
